Organism: Trypanosoma rangeli. Proteins placed by automatic annotation (unreviewed entries).

Member: tRNA 4-demethylwyosine synthase (AdoMet-dependent) (EC 4.1.3.44). Genes: TraAM80_04502 (A0A3S5IRA8)
  N(1)-methylguanosine(37) in tRNA(Phe) + pyruvate + S-adenosyl-L-methionine = 4-demethylwyosine(37) in tRNA(Phe) + 5'-deoxyadenosine + L-methionine + CO2 + H2O [RHEA:36347]
Member: tRNA(Phe) [7-(3-amino-3-carboxypropyl)wyosine(37)-O]-methyltransferase (EC 2.1.1.290); tRNA(Phe) {7-[3-amino-3-(methoxycarbonyl)propyl]wyosine(37)-N}-methoxycarbonyltransferase (EC 2.3.1.231). Genes: TraAM80_00585 (A0A3R7N301)
  7-[(3S)-3-amino-3-carboxypropyl]wyosine(37) in tRNA(Phe) + S-adenosyl-L-methionine = 7-[(3S)-(3-amino-3-methoxycarbonyl)propyl]wyosine(37) in tRNA(Phe) + S-adenosyl-L-homocysteine [RHEA:36903]
  7-[(3S)-(3-amino-3-methoxycarbonyl)propyl]wyosine(37) in tRNA(Phe) + S-adenosyl-L-methionine + CO2 = wybutosine(37) in tRNA(Phe) + S-adenosyl-L-homocysteine + 2 H(+) [RHEA:37119]

Pathway: wybutosine-tRNA(Phe) biosynthesis (trna modification) in Trypanosoma rangeli.
